Malonyl-CoA biosynthesis in Rhodovulum steppense

Class: Lipid metabolism. Proteins placed by automatic annotation (unreviewed entries).

Sub-pathway: malonyl-CoA from acetyl-CoA
Step 1 of 1: biotin carboxylase (EC 6.3.4.14). Genes: EV216_13113 (A0A4R1YJJ5)
  N(6)-biotinyl-L-lysyl-[protein] + hydrogencarbonate + ATP = N(6)-carboxybiotinyl-L-lysyl-[protein] + ADP + phosphate + H(+) [RHEA:13501]
Step 1 of 1: acetyl-CoA carboxytransferase (EC 2.1.3.15). Genes: accD (EV216_1386, A0A4R1YGX8), accA (EV216_111107, A0A4R1YU75)
  N(6)-carboxybiotinyl-L-lysyl-[protein] + acetyl-CoA = N(6)-biotinyl-L-lysyl-[protein] + malonyl-CoA [RHEA:54728]
